# Spermidine Biosynthesis I (SMP0471187, PW491657)

Organism: Fusobacterium gonidiaformans 3-1-5R
Category: Metabolite Pathway / Metabolic
Propagated by homology from SMP0002054

## Summary
Spermidine is formed from decarboxy-SAM and putrescine by catalyzing spermidine synthase (also knowns as polyamine aminopropyltransferase). The source of putrescine is transported from outside of cell by putrescine/spermidine ABC transporter. Decarboxy-SAM comes from S-Adenosylmethionine with catalyzation of adenosylmethionine decarboxylase and cofactors: pyruvic acid and magnesium. The other product of the aminopropyltransferase reaction is S-methyl-5'-thioadenosine (MTA), which can be recycled back to L-methionine in many organisms, but not in E. coli. Inhibition of E. coli adenosylmethionine decarboxylase by spermidine appears to be the most significant regulator of polyamine biosynthesis, probably limiting it when the intracellular spermidine concentration becomes excessive. In E. coli most intracellular spermidine is bound to nucleic acids and phospholipids. (EcoCyc)

## Compounds and other labels in the diagram
5'-Methylthioadenosine; Adenosine diphosphate; Adenosine triphosphate; Biotin; Carbon dioxide; Decarboxy-SAM; Hydrogen Ion; Phosphate; Putrescine; S-Adenosylmethionine; Spermidine; Water